# Lipid and atherosclerosis - Budorcas taxicolor (takin)
KEGG pathway btax05417
Organism: Budorcas taxicolor (takin) (Eukaryotes > Animals > Mammals > Artiodactyla)
The steps and any description are KEGG's general ones. This genome's genes are matched to them by orthology.
Class: Human Diseases > Cardiovascular disease

Interactions and regulation (reference wiring, genes placed by orthology):
* [Protein]-N(epsilon)-(carboxymethyl)lysine/[Protein]-N(epsilon)-(carboxyethyl)lysine/[Protein]-pyrraline activates OLR1 and AGER.
* AGER indirectly activates Hydrogen peroxide/Superoxide.
* AGER indirectly activates the complex of RAC1 + NOX1/CYBB + 128063662 [CYBA] + NCF1 + NCF2 + NCF4.
* The complex of RAC1 + NOX1/CYBB + 128063662 [CYBA] + NCF1 + NCF2 + NCF4 activates Hydrogen peroxide/Superoxide.
* Hydrogen peroxide/Superoxide indirectly activates SRC.
* SRC activates RAC1, CDC42 and HRAS/KRAS/NRAS.
* SRC indirectly activates JAK2.
* JAK2 activates STAT3 by phosphorylation.
* HRAS/KRAS/NRAS activates MAPK3/MAPK1 and MAPK11 group (MAPK11, MAPK12, MAPK14, MAPK13).
* MAPK11 group indirectly activates NFKB1/RELA.
* NFKB1/RELA represses expression of NOS3 and BCL2.
* NFKB1/RELA activates SELE, SELP, 128050899 [ICAM1]/128051541 [ICAM1], 128044434 [VCAM1]/128044435 [VCAM1], 128065365 [CCL2], CXCL8, MMP1/MMP9/128060536 [MMP3], FAS, IL1B, IL6 and TNF.
* MAPK3/MAPK1 indirectly activates NFKB1/RELA.
* CDC42 activates MAP2K4/MAP2K7 and MAP2K3/MAP2K6.
* MAP2K3/MAP2K6 activates MAPK11 group by phosphorylation.
* MAP2K4/MAP2K7 activates MAPK8/MAPK10/MAPK9 by phosphorylation.
* MAPK8/MAPK10/MAPK9 activates FOS/JUN by phosphorylation.
* FOS/JUN induces expression of 128065365 [CCL2], 128050899 [ICAM1]/128051541 [ICAM1] and CXCL8.
* RAC1 activates MAP2K4/MAP2K7 and MAP2K3/MAP2K6.
* OLR1 activates ROCK2.
* OLR1 binds ARHGEF1.
* OLR1 indirectly activates MAPK8/MAPK10/MAPK9, PRKCA and the complex of RAC1 + NOX1/CYBB + 128063662 [CYBA] + NCF1 + NCF2 + NCF4.
* ARHGEF1 activates MMP1 and RHOA.
* MMP1 activates RHOA.
* RHOA activates ROCK2.
* ROCK2 inhibits NOS3 by phosphorylation.
* PRKCA indirectly activates POU2F1/POU2F3/POU2F2.
* POU2F1/POU2F3/POU2F2 induces expression of OLR1, CD40 and CD40LG.
* POU2F1/POU2F3/POU2F2 represses expression of 128066562 [CYP1A1] group (128066562 [CYP1A1], 128044628 [CYP2J], 128044629 [CYP2J], 128045187 [CYP2J]).
* MAPK8/MAPK10/MAPK9 indirectly inhibits SOD2.
* PIK3CB group (PIK3CB, PIK3CD, PIK3CA, PIK3R3, PIK3R2, PIK3R1) activates Phosphatidylinositol-3,4,5-trisphosphate.
* Phosphatidylinositol-3,4,5-trisphosphate activates AKT3/AKT2/AKT1.
* AKT3/AKT2/AKT1 activates BCL2L1/128059210 [BCL2L1] and BCL2.
* AKT3/AKT2/AKT1 activates NOS3 by phosphorylation.
* AKT3/AKT2/AKT1 inhibits BAX and BAD by phosphorylation.
* HSPD1 group (HSPD1, HSPA6, HSPA8, HSPA2, HSPA4, HSP90AB1, HSP90AA1, HSP90B1, 128055080 [HSPA1_6_8], 128055295 [HSPA1_6_8], 128055706 [HSPA4]) activates TLR2.
* TLR2 activates the complex of MYD88 + TIRAP.
* NCF1 indirectly activates Hydrogen peroxide/Superoxide.
* LBP/128057995 [LBP] binds CD14.
* CD14 activates TLR4.
* TLR4 activates the complex of MYD88 + TIRAP.
* LY96 binds TLR4.
* MYD88 activates the complex of IRAK1 + TRAF6 + IRAK4.
* TICAM1 activates the complex of TRAF3/128051762 [TRAF3] + MIB2/MIB1.
* The complex of TRAF3/128051762 [TRAF3] + MIB2/MIB1 activates TANK.
* TANK activates the complex of TBK1 + IKBKE.
* The complex of TBK1 + IKBKE activates IRF7 and IRF3 by phosphorylation.
* IRF7 induces expression of 128052429 [IFNA] group (128052429 [IFNA], 128052430 [IFNA], 128052431 [IFNA], 128052432 [IFNA], 128052433 [IFNA], 128052459 [IFNA], 128052476 [IFNA], 128052682 [IFNA], 128052694 [IFNA], 128052696 [IFNA], 128052697 [IFNA], 128052706 [IFNA], 128052625 [IFNB], 128052626 [IFNB], 128052627 [IFNB], 128052628 [IFNB], 128052635 [IFNB], 128052636 [IFNB], 128052637 [IFNB], 128052638 [IFNB], 128052639 [IFNB], 128052640 [IFNB], 128052652 [IFNB]).
* IRF3 induces expression of 128052429 [IFNA] group.
* TRAF6 activates the complex of MAP3K7 + TAB1 + TAB2.
* MAP3K7 activates CHUK/IKBKB/IKBKG, MAP2K3/MAP2K6 and MAP2K4/MAP2K7 by phosphorylation.
* CHUK/IKBKB/IKBKG phosphorylates NFKBIA.
* NFKB1/RELA induces expression of SELE, SELP, 128050899 [ICAM1]/128051541 [ICAM1], 128044434 [VCAM1]/128044435 [VCAM1], 128065365 [CCL2], CXCL8, MMP1/MMP9/128060536 [MMP3], FAS, IL1B, IL6 and TNF.
* 128046803 [CD36]/128046804 [CD36]/128046805 [CD36] binds LYN.
* LYN activates PTK2 and VAV3/VAV1/VAV2.
* VAV3/VAV1/VAV2 activates RAC1.
* RAC1 activates the complex of NOX1/CYBB + 128063662 [CYBA] + NCF1 + NCF2 + NCF4.
* The complex of PPARG + RXRA/RXRB/RXRG induces expression of 128046803 [CD36]/128046804 [CD36]/128046805 [CD36] and PPARG.
* TLR2/TLR4/TLR6 activates the complex of MYD88 + TIRAP.
* TLR2/TLR4/TLR6 indirectly activates MAPK3/MAPK1.
* MAPK3/MAPK1 indirectly activates RAP1A/RAP1B/128061218 [RAP1A].
* RAP1A/RAP1B/128061218 [RAP1A] activates RAC1.
* OLR1 indirectly activates the complex of NOX1/CYBB + 128063662 [CYBA] + NCF1 + NCF2 + NCF4.
* 128063662 [CYBA] activates Hydrogen peroxide/Superoxide.
* Hydrogen peroxide/Superoxide indirectly activates NFKB1/RELA.
* NFKB1/RELA induces expression of 128064805 [CCL5], 128064804 [CCL3] group (128064804 [CCL3], 128064806 [CCL3], 128064807 [CCL3], 128064809 [CCL3]), 128049546 [CXCL1_2_3]/128049610 [CXCL1_2_3]/128049611 [CXCL1_2_3], IL12A/IL12B, NLRP3, IL18 and OLR1.
* MYD88 activates the complex of IRAK1 + TRAF6 + IRAK4.
* Calcium cation activates CAMK2B group (CAMK2B, CAMK2G, CAMK2D, CAMK2A).
* CAMK2B group indirectly activates Hydrogen peroxide.
* TRAF6 activates the complex of MAP3K7 + TAB1 + TAB2.
* The complex of MAP3K7 + TAB1 + TAB2 activates CHUK/IKBKB/IKBKG by phosphorylation.
* NFKBIA dissociates from NFKB1/RELA.
* HSPA5 inhibits ATF6/128052047 [ATF6A], EIF2AK3 and ERN1.
* ERN1 activates TRAF2.
* TRAF2 activates MAP3K7, MAP3K5 and XBP1.
* MAP3K5 activates MAPK8/MAPK10/MAPK9 by phosphorylation.
* MAP3K7 indirectly activates NFKB1/RELA.
* EIF2AK3 activates EIF2S1.
* EIF2S1 activates ATF4/128048350 [ATF4].
* ATF4/128048350 [ATF4] induces expression of DDIT3.
* DDIT3 induces expression of ERO1A.
* ERO1A indirectly activates ITPR1.
* NLRP3 binds 128043606 [PYCARD].
* 128043606 [PYCARD] binds CASP1.
* CASP1 activates CASP1.
* CASP1 activates IL1B and IL18.
* TNFSF10 activates 128052079 [TNFRSF10A_B]/128052097 [TNFRSF10A_B]/128052227 [TNFRSF10A_B].
* 128052079 [TNFRSF10A_B]/128052097 [TNFRSF10A_B]/128052227 [TNFRSF10A_B] indirectly activates CASP8.
* CASP8 activates BID, CASP6, CASP3 and CASP7.
* VLDLR activates PIK3CB group.
* Phosphatidylinositol-3,4,5-trisphosphate activates PDPK1 and PLCB2 group (PLCB2, PLCB1, PLCB4, PLCB3, PLCG1).
* PLCB2 group activates D-myo-Inositol 1,4,5-trisphosphate.
* PDPK1 activates AKT3/AKT2/AKT1.
* AKT3/AKT2/AKT1 inhibits GSK3B by phosphorylation.
* GSK3B inhibits NFATC1/NFATC2/NFATC3 by phosphorylation.
* Calcium cation binds CALML4 group (CALML4, CALM1, CALM2, CALML6, CALM3, 128058230 [CALM]).
* CALML4 group activates PPP3CB group (PPP3CB, PPP3CA, PPP3CC, PPP3R2, PPP3R1).
* PPP3CB group activates NFATC1/NFATC2/NFATC3 by dephosphorylation.
* TNF activates TNFRSF1A.
* TNFRSF1A indirectly activates CASP8.
* FASLG activates FAS.
* FAS indirectly activates CASP8.
* OLR1 indirectly inhibits BCL2.
* OLR1 indirectly induces expression of BAX.
* BCL2 inhibits BAX.
* 128046227 [CYC] group (128046227 [CYC], 128053843 [CYC], 128053924 [CYC], 128054019 [CYC], 128069489 [CYC]) activates CASP9.
* 128046227 [CYC] group binds APAF1.
* CASP9 activates CASP6, CASP3 and CASP7.

Genes:
* PIK3CB (128045803): phosphatidylinositol 4,5-bisphosphate 3-kinase catalytic subunit beta isoform [K00922; EC 2.7.1.153]
* PIK3CD (128061813): phosphatidylinositol 4,5-bisphosphate 3-kinase catalytic subunit delta isoform isoform X1 [K00922; EC 2.7.1.153]
* PIK3CA (128068699): phosphatidylinositol 4,5-bisphosphate 3-kinase catalytic subunit alpha isoform [K00922; EC 2.7.1.153]
* PLCG1 (128058189): 1-phosphatidylinositol 4,5-bisphosphate phosphodiesterase gamma-1 isoform X1 [K01116; EC 3.1.4.11]
* CASP1 (128060592): caspase-1 [K01370; EC 3.4.22.36]
* MMP1 (128060537): interstitial collagenase [K01388; EC 3.4.24.7]
* 128060536: stromelysin-1-like [K01394; EC 3.4.24.17]
* MMP9 (128058597): matrix metalloproteinase-9 [K01403; EC 3.4.24.35]
* APAF1 (128048021): apoptotic protease-activating factor 1 [K02084]
* BAD (128068977): bcl2-associated agonist of cell death [K02158]
* BAX (128064207): apoptosis regulator BAX [K02159]
* BCL2 (128067358): apoptosis regulator Bcl-2 isoform X1 [K02161]
* CALML4 (128053757): calmodulin-like protein 4 isoform X1 [K02183]
* CALM1 (128054267): calmodulin-1 [K02183]
* CALM2 (128056684): calmodulin-2 [K02183]
* 128058230: calmodulin-like [K02183]
* CALML6 (128061269): LOW QUALITY PROTEIN: calmodulin-like protein 6 [K02183]
* CALM3 (128063810): calmodulin-3 [K02183]
* CASP3 (128068336): caspase-3 [K02187; EC 3.4.22.56]
* NFKB1 (128049417): nuclear factor NF-kappa-B p105 subunit isoform X1 [K02580]
* PIK3R3 (128044474): phosphatidylinositol 3-kinase regulatory subunit gamma [K02649]
* PIK3R2 (128050540): phosphatidylinositol 3-kinase regulatory subunit beta [K02649]
* PIK3R1 (128066235): phosphatidylinositol 3-kinase regulatory subunit alpha [K02649]
* PRKCA (128065393): protein kinase C alpha type isoform X1 [K02677; EC 2.7.11.13]
* HRAS (128068689): GTPase HRas isoform X1 [K02833]
* GSK3B (128043889): glycogen synthase kinase-3 beta isoform X1 [K03083; EC 2.7.11.26]
* TNF (128056772): tumor necrosis factor [K03156]
* TNFRSF1A (128047668): tumor necrosis factor receptor superfamily member 1A isoform X1 [K03158]
* CD40 (128058688): tumor necrosis factor receptor superfamily member 5 [K03160]
* CD40LG (128070488): CD40 ligand [K03161]
* TRAF2 (128055475): TNF receptor-associated factor 2 [K03173; EC 2.3.2.27]
* 128051762: TNF receptor-associated factor 3 [K03174]
* TRAF3 (128066664): TNF receptor-associated factor 3 [K03174]
* TRAF6 (128060227): TNF receptor-associated factor 6 [K03175; EC 2.3.2.27]
* EIF2S1 (128054117): eukaryotic translation initiation factor 2 subunit 1 [K03237]
* HSPA6 (128044370): heat shock 70 kDa protein 6 [K03283]
* 128055080: heat shock 70 kDa protein 1A [K03283]
* 128055295: heat shock 70 kDa protein 1-like [K03283]
* HSPA8 (128061031): heat shock cognate 71 kDa protein isoform X1 [K03283]
* HSPD1 (128062057): 60 kDa heat shock protein, mitochondrial isoform X1 [K04077; EC 5.6.1.7]
* HSP90AB1 (128055818): heat shock protein HSP 90-beta [K04079]
* HSP90AA1 (128066717): heat shock protein HSP 90-alpha [K04079]
* PPP3CB (128047312): serine/threonine-protein phosphatase 2B catalytic subunit beta isoform [K04348; EC 3.1.3.16]
* PPP3CA (128049447): protein phosphatase 3 catalytic subunit alpha isoform X1 [K04348; EC 3.1.3.16]
* PPP3CC (128052144): serine/threonine-protein phosphatase 2B catalytic subunit gamma isoform isoform X1 [K04348; EC 3.1.3.16]
* RAP1A (128044450): ras-related protein Rap-1A [K04353]
* 128061218: Ras-related protein Rap-1A [K04353]
* MAPK3 (128043958): mitogen-activated protein kinase 3 [K04371; EC 2.7.11.24]
* MAPK1 (128062160): mitogen-activated protein kinase 1 [K04371; EC 2.7.11.24]
* ATF4 (128047885): cyclic AMP-dependent transcription factor ATF-4 [K04374]
* 128048350: cyclic AMP-dependent transcription factor ATF-4 [K04374]
* FOS (128053951): protein c-Fos [K04379]
* FASLG (128061812): tumor necrosis factor ligand superfamily member 6 [K04389]
* FAS (128067871): tumor necrosis factor receptor superfamily member 6 [K04390]
* CD14 (128050920): monocyte differentiation antigen CD14 [K04391]
* RAC1 (128043471): ras-related C3 botulinum toxin substrate 1 [K04392]
* CDC42 (128066401): cell division control protein 42 homolog isoform X1 [K04393]
* CASP6 (128049865): caspase-6 [K04396; EC 3.4.22.59]
* CASP7 (128067718): caspase-7 isoform X1 [K04397; EC 3.4.22.60]
* CASP8 (128064775): caspase-8 [K04398; EC 3.4.22.61]
* CASP9 (128061241): caspase-9 [K04399; EC 3.4.22.62]
* TAB1 (128049014): TGF-beta-activated kinase 1 and MAP3K7-binding protein 1 [K04403]
* TAB2 (128053126): TGF-beta-activated kinase 1 and MAP3K7-binding protein 2 [K04404]
* MAP3K5 (128053214): mitogen-activated protein kinase kinase kinase 5 [K04426; EC 2.7.11.25]
* MAP3K7 (128053252): mitogen-activated protein kinase kinase kinase 7 [K04427; EC 2.7.11.25]
* MAP2K4 (128064467): dual specificity mitogen-activated protein kinase kinase 4 isoform X1 [K04430; EC 2.7.12.2]
* MAP2K7 (128050697): dual specificity mitogen-activated protein kinase kinase 7 isoform X1 [K04431; EC 2.7.12.2]
* MAP2K3 (128064641): dual specificity mitogen-activated protein kinase kinase 3 isoform X1 [K04432; EC 2.7.12.2]
* MAP2K6 (128065178): dual specificity mitogen-activated protein kinase kinase 6 isoform X1 [K04433; EC 2.7.12.2]
* MAPK8 (128047244): mitogen-activated protein kinase 8 isoform X1 [K04440; EC 2.7.11.24]
* MAPK10 (128049619): mitogen-activated protein kinase 10 [K04440; EC 2.7.11.24]
* MAPK9 (128051495): mitogen-activated protein kinase 9 isoform X1 [K04440; EC 2.7.11.24]
* MAPK11 (128047426): mitogen-activated protein kinase 11 [K04441; EC 2.7.11.24]
* MAPK12 (128048391): mitogen-activated protein kinase 12 [K04441; EC 2.7.11.24]
* MAPK14 (128055294): mitogen-activated protein kinase 14 [K04441; EC 2.7.11.24]
* MAPK13 (128055801): mitogen-activated protein kinase 13 [K04441; EC 2.7.11.24]
* NFATC1 (128067290): nuclear factor of activated T-cells, cytoplasmic 1 isoform X1 [K04446]
* JAK2 (128052316): tyrosine-protein kinase JAK2 [K04447; EC 2.7.10.2]
* JUN (128044447): transcription factor Jun [K04448]
* 128049822: LOW QUALITY PROTEIN: cellular tumor antigen p53-like [K04451]
* TP53 (128064672): cellular tumor antigen p53 [K04451]
* DDIT3 (128047285): DNA damage-inducible transcript 3 protein [K04452]
* AKT3 (128061491): RAC-gamma serine/threonine-protein kinase [K04456; EC 2.7.11.1]
* AKT2 (128063870): RAC-beta serine/threonine-protein kinase [K04456; EC 2.7.11.1]
* AKT1 (128067048): RAC-alpha serine/threonine-protein kinase [K04456; EC 2.7.11.1]
* CHUK (128067677): inhibitor of nuclear factor kappa-B kinase subunit alpha isoform X1 [K04467; EC 2.7.11.10]
* RHOA (128044567): transforming protein RhoA [K04513]
* CAMK2B (128047085): calcium/calmodulin-dependent protein kinase type II subunit beta isoform X1 [K04515; EC 2.7.11.17]
* CAMK2G (128047602): calcium/calmodulin-dependent protein kinase type II subunit gamma isoform X1 [K04515; EC 2.7.11.17]
* CAMK2D (128049625): calcium/calmodulin-dependent protein kinase type II subunit delta isoform X1 [K04515; EC 2.7.11.17]
* CAMK2A (128050399): calcium/calmodulin-dependent protein kinase type II subunit alpha [K04515; EC 2.7.11.17]
* IL1B (128056569): interleukin-1 beta [K04519]
* SOD2 (128053251): superoxide dismutase [Mn], mitochondrial [K04564; EC 1.15.1.1]
* BCL2L1 (128058470): bcl-2-like protein 1 [K04570]
* 128059210: LOW QUALITY PROTEIN: bcl-2-like protein 1 [K04570]
* STAT3 (128065049): signal transducer and activator of transcription 3 isoform X1 [K04692]
* TNFSF10 (128055119): tumor necrosis factor ligand superfamily member 10 [K04721]
* 128052079: tumor necrosis factor receptor superfamily member 10A/B [K04722]
* 128052097: tumor necrosis factor receptor superfamily member 10A/B [K04722]
* 128052227: tumor necrosis factor receptor superfamily member 10A/B [K04722]
* BID (128047923): BH3-interacting domain death agonist [K04726]
* MYD88 (128049046): myeloid differentiation primary response protein MyD88 [K04729]
* IRAK1 (128069805): interleukin-1 receptor-associated kinase 1 [K04730; EC 2.7.11.1]
* IRAK4 (128048533): interleukin-1 receptor-associated kinase 4 [K04733; EC 2.7.11.1]
* NFKBIA (128066643): NF-kappa-B inhibitor alpha [K04734]
* RELA (128068546): transcription factor p65 [K04735]
* ITPR1 (128046429): inositol 1,4,5-trisphosphate receptor type 1 [K04958]
* 128057995: lipopolysaccharide-binding protein-like [K05399]
* LBP (128058696): lipopolysaccharide-binding protein [K05399]
* LY96 (128059512): lymphocyte antigen 96 [K05400]
* TIRAP (128068984): toll/interleukin-1 receptor domain-containing adapter protein isoform X1 [K05403]
* IL6 (128046952): interleukin-6 [K05405]
* IL12A (128050368): interleukin-12 subunit alpha isoform X1 [K05406]
* 128064804: C-C motif chemokine 3 [K05408]
* 128064806: C-C motif chemokine 3 [K05408]
* 128064807: C-C motif chemokine 3 [K05408]
* 128064809: C-C motif chemokine 3 [K05408]
* TBK1 (128047841): serine/threonine-protein kinase TBK1 [K05410; EC 2.7.11.10]
* IRF3 (128062922): interferon regulatory factor 3 isoform X1 [K05411]
* 128052429: interferon alpha [K05414]
* 128052430: interferon alpha [K05414]
* 128052431: interferon alpha [K05414]
* 128052432: interferon alpha [K05414]
* 128052433: interferon alpha [K05414]
* 128052459: interferon alpha [K05414]
* 128052476: interferon alpha [K05414]
* 128052682: interferon alpha [K05414]
* 128052694: interferon alpha [K05414]
* 128052696: interferon alpha [K05414]
* 128052697: interferon alpha [K05414]
* 128052706: interferon alpha [K05414]
* 128052625: interferon beta [K05415]
* 128052626: interferon beta [K05415]
* 128052627: interferon beta [K05415]
* 128052628: interferon beta [K05415]
* 128052635: interferon beta [K05415]
* 128052636: interferon beta [K05415]
* 128052637: interferon beta [K05415]
* 128052638: interferon beta [K05415]
* 128052639: interferon beta [K05415]
* 128052640: interferon beta [K05415]
* 128052652: interferon beta [K05415]
* IL12B (128051514): interleukin-12 subunit beta [K05425]
* IL18 (128060832): interleukin-18 [K05482]
* 128049546: C-X-C motif chemokine 1/2/3 [K05505]
* 128049610: C-X-C motif chemokine 1/2/3 [K05505]
* 128049611: C-X-C motif chemokine 1/2/3 [K05505]
* NFE2L2 (128043265): nuclear factor erythroid 2-related factor 2 isoform X1 [K05638]
* 128052437: ATP-binding cassette, subfamily A (ABC1), member 1 [K05641]
* ABCA1 (128052450): ATP-binding cassette, subfamily A (ABC1), member 1 [K05641]
* ABCG1 (128052225): ATP-binding cassette, subfamily G (WHITE), member 1 [K05679]
* SRC (128058174): proto-oncogene tyrosine-protein kinase Src [K05704; EC 2.7.10.2]
* PTK2 (128059235): focal adhesion kinase 1 isoform X1 [K05725; EC 2.7.10.2]
* VAV3 (128044678): guanine nucleotide exchange factor VAV3 [K05730]
* VAV1 (128050828): proto-oncogene vav [K05730]
* VAV2 (128055501): guanine nucleotide exchange factor VAV2 [K05730]
* TICAM1 (128050916): TIR domain-containing adapter molecule 1 [K05842]
* LYN (128059059): tyrosine-protein kinase Lyn [K05854; EC 2.7.10.2]
* PLCB2 (128054050): 1-phosphatidylinositol 4,5-bisphosphate phosphodiesterase beta-2 [K05858; EC 3.1.4.11]
* PLCB1 (128058011): 1-phosphatidylinositol 4,5-bisphosphate phosphodiesterase beta-1 [K05858; EC 3.1.4.11]
* PLCB4 (128058303): 1-phosphatidylinositol 4,5-bisphosphate phosphodiesterase beta-4 [K05858; EC 3.1.4.11]
* PLCB3 (128068545): 1-phosphatidylinositol 4,5-bisphosphate phosphodiesterase beta-3 [K05858; EC 3.1.4.11]
* 128046803: platelet glycoprotein 4 [K06259]
* 128046804: LOW QUALITY PROTEIN: platelet glycoprotein 4-like [K06259]
* 128046805: platelet glycoprotein 4-like [K06259]
* PPP3R2 (128052606): calcineurin subunit B type 2 [K06268]
* PPP3R1 (128055318): calcineurin subunit B type 1 [K06268]
* PDPK1 (128060129): 3-phosphoinositide-dependent protein kinase 1 [K06276; EC 2.7.11.1]
* 128050899: intercellular adhesion molecule 1 [K06490]
* 128051541: intercellular adhesion molecule 1 [K06490]
* SELE (128061758): E-selectin [K06494]
* SELP (128061557): P-selectin [K06496]
* 128044434: vascular cell adhesion molecule 1 [K06527]
* 128044435: vascular cell adhesion molecule 1 [K06527]
* IKBKB (128068238): inhibitor of nuclear factor kappa-B kinase subunit beta isoform X1 [K07209; EC 2.7.11.10]
* IKBKG (128069947): NF-kappa-B essential modulator isoform X1 [K07210]
* IKBKE (128061603): inhibitor of nuclear factor kappa-B kinase subunit epsilon [K07211; EC 2.7.11.10]
* 128066562: cytochrome P450 1A1 [K07408; EC 1.14.14.1]
* 128044628: cytochrome P450 2J2-like [K07418; EC 1.14.14.1, 1.14.14.73, 1.14.14.74, 1.14.14.75]
* 128044629: cytochrome P450 2J2-like [K07418; EC 1.14.14.1, 1.14.14.73, 1.14.14.74, 1.14.14.75]
* 128045187: cytochrome P450 2J2 [K07418; EC 1.14.14.1, 1.14.14.73, 1.14.14.74, 1.14.14.75]
* KRAS (128047937): GTPase KRas [K07827]
* NRAS (128044537): GTPase NRas [K07828]
* RAP1B (128047462): ras-related protein Rap-1b [K07836]
* NOX1 (128070185): NADPH oxidase 1 [K08008]
* 128063662: cytochrome b-245 light chain [K08009]
* NCF2 (128061783): neutrophil cytosol factor 2 [K08010]
* NCF1 (128062323): neutrophil cytosol factor 1 [K08011]
* NCF4 (128048638): neutrophil cytosol factor 4 [K08012]
* RXRA (128056978): retinoic acid receptor RXR-alpha isoform X1 [K08524]
* RXRB (128055533): retinoic acid receptor RXR-beta isoform X1 [K08525]
* RXRG (128044655): retinoic acid receptor RXR-gamma isoform X1 [K08526]
* PPARG (128048702): peroxisome proliferator-activated receptor gamma isoform X1 [K08530]
* 128046227: cytochrome c [K08738]
* 128053843: cytochrome c [K08738]
* 128053924: cytochrome c [K08738]
* 128054019: cytochrome c [K08738]
* 128069489: cytochrome c [K08738]
* APOA1 (128060653): apolipoprotein A-I [K08757]
* APOA4 (128060969): apolipoprotein A-IV [K08760]
* OLR1 (128048754): oxidized low-density lipoprotein receptor 1 [K08763]
* ERN1 (128064658): serine/threonine-protein kinase/endoribonuclease IRE1 [K08852; EC 2.7.11.1, 3.1.26.-]
* EIF2AK3 (128056196): eukaryotic translation initiation factor 2-alpha kinase 3 [K08860; EC 2.7.11.1]
* XBP1 (128062235): LOW QUALITY PROTEIN: X-box-binding protein 1 [K09027]
* ATF6 (128044797): cyclic AMP-dependent transcription factor ATF-6 alpha [K09054]
* 128052047: cyclic AMP-dependent transcription factor ATF-6 alpha [K09054]
* POU2F1 (128044694): POU domain, class 2, transcription factor 1 [K09364]
* POU2F3 (128060876): POU domain, class 2, transcription factor 3 [K09364]
* POU2F2 (128063158): POU domain, class 2, transcription factor 2 [K09364]
* IRF7 (128068703): interferon regulatory factor 7 [K09447]
* HSP90B1 (128047442): endoplasmin [K09487]
* HSPA4 (128051704): heat shock 70 kDa protein 4 [K09489]
* 128055706: heat shock 70kDa protein 4 [K09489]
* HSPA5 (128055367): endoplasmic reticulum chaperone BiP [K09490; EC 5.6.1.10]
* CXCL8 (128049958): interleukin-8 [K10030]
* TLR2 (128062410): toll-like receptor 2 [K10159]
* TLR4 (128052396): toll-like receptor 4 [K10160]
* TLR6 (128049758): toll-like receptor 6 [K10169]
* MIB2 (128061361): E3 ubiquitin-protein ligase MIB2 isoform X1 [K10645; EC 2.3.2.27]
* MIB1 (128067353): E3 ubiquitin-protein ligase MIB1 [K10645; EC 2.3.2.27]
* ERO1A (128054015): ERO1-like protein alpha [K10950; EC 1.8.4.-]
* ARHGEF1 (128063153): rho guanine nucleotide exchange factor 1 isoform X1 [K12330]
* LDLR (128050700): low-density lipoprotein receptor [K12473]
* 128064805: C-C motif chemokine 5 [K12499]
* TANK (128043255): TRAF family member-associated NF-kappa-B activator [K12650]
* 128043606: apoptosis-associated speck-like protein containing a CARD [K12799]
* NLRP3 (128051444): NACHT, LRR and PYD domains-containing protein 3 [K12800]
* NOS3 (128046225): nitric oxide synthase, endothelial isoform X1 [K13242; EC 1.14.13.39]
* APOB (128056532): apolipoprotein B [K14462]
* 128065365: C-C motif chemokine 2 [K14624]
* NFATC2 (128058335): nuclear factor of activated T-cells, cytoplasmic 2 isoform X1 [K17332]
* NFATC3 (128064208): nuclear factor of activated T-cells, cytoplasmic 3 isoform X1 [K17333]
* ROCK2 (128055373): rho-associated protein kinase 2 [K17388; EC 2.7.11.39]
* AGER (128056470): advanced glycosylation end product-specific receptor [K19722]
* VLDLR (128052171): very low-density lipoprotein receptor isoform X1 [K20053]
* CYBB (128070075): cytochrome b-245 heavy chain [K21421; EC 1.-.-.-]
* HSPA2 (128053805): heat shock-related 70 kDa protein 2 [K26598]
